Organism: Bartonella rattimassiliensis 15908. Proteins placed by automatic annotation (unreviewed entries).

Member: apolipoprotein N-acyltransferase (EC 2.3.1.269). Genes: lnt (MCY_01229, J1JHJ4)
  N-terminal S-1,2-diacyl-sn-glyceryl-L-cysteinyl-[lipoprotein] + a glycerophospholipid = N-acyl-S-1,2-diacyl-sn-glyceryl-L-cysteinyl-[lipoprotein] + a 2-acyl-sn-glycero-3-phospholipid + H(+) [RHEA:48228]

Pathway: lipoprotein biosynthesis (N-acyl transfer) (protein modification) in Bartonella rattimassiliensis 15908.
